Protein translocation > chloroplast > outer envelope TOC translocation system > regulatory kinase (KOG1)
Beta vulgaris subsp. vulgaris, MapMan bin assignment (MapMan store resource 534)

Identifier: 23.1.2.6
Parent bin: Protein translocation > chloroplast > outer envelope TOC translocation system

Genes assigned to this bin (1):
- bv_012900_zhot
